Organism: Zea mays CML69
Source: MaizeGDB_E2P2_CML69 E2P2 pathway table (computationally predicted pathway/genome database)

Reactions in order:
1. L-isoleucine + 2-oxoglutarate => L-glutamate + (3S)-3-methyl-2-oxopentanoate (EC 2.6.1.42)
   enzyme: branched-chain-amino-acid transaminase, encoded by Zm00020ab010150, Zm00020ab017860, Zm00020ab023050, Zm00020ab075040, Zm00020ab410400
2. (3S)-3-methyl-2-oxopentanoate + NAD+ + coenzyme A <=> 2-methylbutanoyl-CoA + NADH + CO2 (EC 1.2.1.25)
   no enzyme is linked to this step in the database
3. 2-methylbutanoyl-CoA + an oxidized electron-transfer flavoprotein + H+ => (E)-2-methylcrotonoyl-CoA + a reduced electron-transfer flavoprotein (EC 1.3.8.5)
   no enzyme is linked to this step in the database
4. (E)-2-methylcrotonoyl-CoA + H2O => (2S,3S)-3-hydroxy-2-methylbutanoyl-CoA (EC 4.2.1.17)
   enzyme: enoyl-CoA hydratase, encoded by Zm00020ab023230, Zm00020ab116760, Zm00020ab206420, Zm00020ab240550, Zm00020ab240560, Zm00020ab252620, Zm00020ab252630, Zm00020ab289940, Zm00020ab322870, Zm00020ab345440, Zm00020ab415950
5. NAD+ + (2S,3S)-3-hydroxy-2-methylbutanoyl-CoA => H+ + NADH + 2-methylacetoacetyl-CoA (EC 1.1.1.178)
   no enzyme is linked to this step in the database
6. 2-methylacetoacetyl-CoA + coenzyme A <=> propanoyl-CoA + acetyl-CoA (EC 2.3.1.16)
   enzyme: acetyl-CoA C-acyltransferase, encoded by Zm00020ab137260, Zm00020ab177320, Zm00020ab225160, Zm00020ab233890, Zm00020ab262400, Zm00020ab287370

Genes (22): Zm00020ab010150, Zm00020ab017860, Zm00020ab023050, Zm00020ab075040, Zm00020ab410400, Zm00020ab023230, Zm00020ab116760, Zm00020ab206420, Zm00020ab240550, Zm00020ab240560, Zm00020ab252620, Zm00020ab252630, Zm00020ab289940, Zm00020ab322870, Zm00020ab345440, Zm00020ab415950, Zm00020ab137260, Zm00020ab177320, Zm00020ab225160, Zm00020ab233890, Zm00020ab262400, Zm00020ab287370

Pathway name: L-isoleucine degradation I

Identifier: ILEUDEG-PWY
Pathway class: L-isoleucine Degradation
Linked pathways: propanoyl-CoA -> propanoyl CoA degradation I
Evidence in the reference record: computational

Summary (from the reference record of this pathway):
In plants the branched-chain amino acids, leucine, isoleucine and valine, can be broken down. The end products of the catabolic pathways, acetyl-CoA, propionyl-CoA and acetoacetate, enter the TCA cycle to generate energy. The branched-chain amino acids promote their own degradations, but only during seed germination, senescence, or under sugar starvation. It suggests the degradation pathways provide alternative carbon sources for the plant during severe conditions. In addition, the branched-chain amino acids and their derived alpha-keto acids are cytotoxic. Thus the degradation pathways may be an important detoxification mechanism to prevent their build-up. Degradation of the three branched-chain amino acids shares the same enzymes for the initial steps. All the Arabidopsis enzymes for leucine degradation have been detected in mitochondria [PMID 14764908], suggesting a mitochondrial location of the pathway. A few later step enzymes for isoleucine and valine degradation were not detected in this organelle. Rather, they were found in peroxisomes. It is possible that the degradation of isoleucine and valine spans mitochondria and peroxisomes in Arabidopsis [PMID 14764908]. In some other plants including mung bean and sunflower, isolated peroxisomes can convert labeled branched-chain amino acids to propionyl- and acetyl-CoAs. It indicates peroxisomes could be the sole location of branched-chain amino acid degradation pathways in certain species [PMID 16666252, 16667190].
